Coenzyme F420 biosynthesis in Streptomyces cupreus

Class: Cofactor biosynthesis. Proteins placed by automatic annotation (unreviewed entries).

Member: 2-phospho-L-lactate transferase (EC 2.7.8.28). Genes: fbiA (H4N64_40935, A0A7X1JBN0)
  enolpyruvoyl-2-diphospho-5'-guanosine + 7,8-didemethyl-8-hydroxy-5-deazariboflavin = dehydro coenzyme F420-0 + GMP + H(+) [RHEA:27510]
Member: phosphoenolpyruvate guanylyltransferase (EC 2.7.7.105). Genes: cofC (H4N64_15585, A0A7X1J4F7)
  phosphoenolpyruvate + GTP + H(+) = enolpyruvoyl-2-diphospho-5'-guanosine + diphosphate [RHEA:30519]
Member: coenzyme F420-0:L-glutamate ligase (EC 6.3.2.31); coenzyme F420-1:gamma-L-glutamate ligase (EC 6.3.2.34); dehydro coenzyme F420 reductase (EC 1.3.8.17). Genes: fbiB (H4N64_40940, A0A7X1JBL8)
  oxidized coenzyme F420-0 + GTP + L-glutamate = oxidized coenzyme F420-1 + GDP + phosphate + H(+) [RHEA:30555]
  oxidized coenzyme F420-1 + GTP + L-glutamate = oxidized coenzyme F420-2 + GDP + phosphate + H(+) [RHEA:30523]
  oxidized coenzyme F420-0 + FMN + H(+) = dehydro coenzyme F420-0 + FMNH2 [RHEA:60360]
